Oxidative phosphorylation in Pseudorhodoplanes sinuspersici

Class: Energy metabolism. Proteins placed by automatic annotation (unreviewed entries).

Member: cytochrome-c oxidase (EC 7.1.1.9). Genes: CAK95_05160 (A0A1W6ZMJ5), CAK95_05465 (A0A1W6ZN72), CAK95_11590 (A0A1W6ZQV1), CAK95_16710 (A0A1W6ZT73)
  4 Fe(II)-[cytochrome c] + O2 + 8 H(+)(in) = 4 Fe(III)-[cytochrome c] + 2 H2O + 4 H(+)(out) [RHEA:11436]
Other members. Genes: CAK95_16695 (A0A1W6ZT45)
